16bestgem Dictyota dichotoma MALE: (9Z)-tricosene biosynthesis
Organism: Dictyota dichotoma
4 reactions and 10 genes.

reaction | equation | compartment | EC | gene rule | PMID
RXN-13322: 3-oxo-(11Z)-icos-11-enoyl-CoA synthase | malonyl-CoA + oleoyl-CoA + H+ => (11Z)-3-oxoicosa-11-enoyl-CoA + CO2 + coenzyme A | cytosol | - | (D_dichotoma_M_contig539_15984_1) or (D_dichotoma_M_contig144_3220_1) or (D_dichotoma_M_contig953_20251_1) or (D_dichotoma_M_contig2394_8163_1) or (D_dichotoma_M_contig198_6153_1) or (D_dichotoma_M_contig238_8112_1) or (D_dichotoma_M_contig769_18539_1) | -
RXN-14484 | (11Z)-3-oxoicosa-11-enoyl-CoA + NADPH + H+ => 3R-hydroxy-(11Z)-eicos-11-enoyl-CoA + NADP+ | cytosol | - | D_dichotoma_M_contig2_6274_1 | -
RXN-14485 | 3R-hydroxy-(11Z)-eicos-11-enoyl-CoA => (2E,11Z)-icosa-2,11-dienoyl-CoA + H2O | cytosol | - | D_dichotoma_M_contig1057_529_1 | -
RXN-14486 | (2E,11Z)-icosa-2,11-dienoyl-CoA + NADPH + H+ => (11Z)-icosenoyl-CoA + NADP+ | cytosol | - | D_dichotoma_M_contig99_20527_1 | -

Genes: D_dichotoma_M_contig539_15984_1, D_dichotoma_M_contig144_3220_1, D_dichotoma_M_contig953_20251_1, D_dichotoma_M_contig2394_8163_1, D_dichotoma_M_contig198_6153_1, D_dichotoma_M_contig238_8112_1, D_dichotoma_M_contig769_18539_1, D_dichotoma_M_contig2_6274_1, D_dichotoma_M_contig1057_529_1, D_dichotoma_M_contig99_20527_1